Organism: Chitinophaga flava. Proteins placed by automatic annotation (unreviewed entries).

Sub-pathway: L-threonine from L-aspartate
Step 1 of 5: aspartate kinase (EC 2.7.2.4). Genes: DF182_17905 (A0A365XS94), DF182_02850 (A0A365XYW6)
  L-aspartate + ATP = 4-phospho-L-aspartate + ADP [RHEA:23776]
Step 1 of 5: aspartate kinase (EC 2.7.2.4); homoserine dehydrogenase (EC 1.1.1.3). Genes: DF182_02990 (A0A365XZ21)
  L-aspartate + ATP = 4-phospho-L-aspartate + ADP [RHEA:23776]
  L-homoserine + NAD(+) = L-aspartate 4-semialdehyde + NADH + H(+) [RHEA:15757]
  L-homoserine + NADP(+) = L-aspartate 4-semialdehyde + NADPH + H(+) [RHEA:15761]
Step 2 of 5: aspartate-semialdehyde dehydrogenase (EC 1.2.1.11). Genes: asd (DF182_12110, A0A365Y3V8)
  L-aspartate 4-semialdehyde + phosphate + NADP(+) = 4-phospho-L-aspartate + NADPH + H(+) [RHEA:24284]
Step 3 of 5: homoserine dehydrogenase (EC 1.1.1.3). Genes: DF182_06665 (A0A365Y228)
  L-homoserine + NADP(+) = L-aspartate 4-semialdehyde + NADPH + H(+) [RHEA:15761]
Step 4 of 5: homoserine kinase (EC 2.7.1.39). Genes: thrB (DF182_02995, A0A365XZU1)
  L-homoserine + ATP = O-phospho-L-homoserine + ADP + H(+) [RHEA:13985]
Step 5 of 5: threonine synthase (EC 4.2.3.1). Genes: DF182_29810 (A0A365XWA3), DF182_03000 (A0A365XYZ8)
  O-phospho-L-homoserine + H2O = L-threonine + phosphate [RHEA:10840]

Pathway: L-threonine biosynthesis (amino-acid biosynthesis) in Chitinophaga flava.
